Organism: Bryocella elongata. Proteins placed by automatic annotation (unreviewed entries).

Sub-pathway: 5-phospho-alpha-D-ribose 1-diphosphate from D-ribose 5-phosphate (route I)
Step 1 of 1: ribose-phosphate diphosphokinase (EC 2.7.6.1). Genes: prs (SAMN05421819_1963, A0A1H5XTD1)
  D-ribose 5-phosphate + ATP = 5-phospho-alpha-D-ribose 1-diphosphate + AMP + H(+) [RHEA:15609]

Pathway: 5-phospho-alpha-D-ribose 1-diphosphate biosynthesis (metabolic intermediate biosynthesis) in Bryocella elongata.
